Gut microbiome atlas model msp_0298: Benzoate degradation
Organism: unclassified Christensenellaceae-Catabacteriaceae (metagenomic species pangenome msp_0298)
5 reactions.
The model file names no subsystems; reactions are grouped by the subsystem or pathway that their identifiers have in BiGG, VMH, KEGG or MetaCyc, so a group may be only a fragment of its pathway.

1. 4-Carboxymuconolactone carboxy-lyase, EC 4.1.1.44
   H+ + 4-Carboxymuconolactone <-> CO2 + 3-oxoadipate-enol-lactone  (cytosol)

2. 4-Carboxymethylbut-3-en-4-olide enol-lactonohydrolase, EC 3.1.1.24
   H2O + 3-oxoadipate-enol-lactone -> H+ + 3-Oxoadipate  (cytosol)

3. 2-Hydroxy-2-hydropyrone-4,6-dicarboxylate:NAD+ 6-oxidoreductase, EC 1.2.1.45
   NAD + 2-Hydroxy-2-hydropyrone-4,6-dicarboxylate -> NADH + H+ + 2-Pyrone-4,6-dicarboxylate  (cytosol)

4. 2-Hydroxy-2-hydropyrone-4,6-dicarboxylate:NADP+ 6-oxidoreductase, EC 1.2.1.45
   NADP + 2-Hydroxy-2-hydropyrone-4,6-dicarboxylate <-> NADPH + H+ + 2-Pyrone-4,6-dicarboxylate  (cytosol)

5. 2-Hydroxy-4-oxobutane-1,2,4-tricarboxylate 2,3-hydro-lyase, EC 4.2.1.83
   4-Carboxy-4-hydroxy-2-oxoadipate <-> H2O + 4-Oxalomesaconate  (cytosol)